Purine nucleoside salvage in Synchytrium endobioticum

Class: Purine metabolism. Proteins placed by automatic annotation (unreviewed entries).

Member: purine-nucleoside phosphorylase (EC 2.4.2.1). Genes: PNP1 (SeMB42_g07448, A0A507C676)
  a purine D-ribonucleoside + phosphate = a purine nucleobase + alpha-D-ribose 1-phosphate [RHEA:19805]
